A KEGG organism pathway
Organism: Amycolatopsis carbonis (Prokaryotes > Bacteria > Actinomycetota > Amycolatopsis)
Projected from a reference pathway through KEGG orthologs, so not all of it need apply to this organism.

## Reaction sequence 1 (genes listed for only part of it)
1) L-Tryptophan => L-Formylkynurenine. L-Tryptophan + Oxygen <=> L-Formylkynurenine (R00678, EC 1.13.11.11). Catalysed by tryptophan 2,3-dioxygenase: QRX50_14510, QRX50_21145.
2) L-Formylkynurenine => L-Kynurenine. Reaction R01959. No gene is listed for this step.
3) L-Kynurenine => 3-Hydroxy-L-kynurenine. Reaction R01960. No gene is listed for this step.
4) 3-Hydroxy-L-kynurenine => 3-Hydroxyanthranilate. 3-Hydroxy-L-kynurenine + H2O <=> 3-Hydroxyanthranilate + L-Alanine (R02668, EC 3.7.1.3). Catalysed by kynureninase: kynU (QRX50_17200).
5) 3-Hydroxyanthranilate => 2-Amino-3-carboxymuconate semialdehyde. 3-Hydroxyanthranilate + Oxygen <=> 2-Amino-3-carboxymuconate semialdehyde (R02665, EC 1.13.11.6). Catalysed by 3-hydroxyanthranilate 3,4-dioxygenase: QRX50_14500.
6) 2-Amino-3-carboxymuconate semialdehyde => 2-Aminomuconate semialdehyde. 2-Amino-3-carboxymuconate semialdehyde <=> 2-Aminomuconate semialdehyde + CO2 (R04323, EC 4.1.1.45). Catalysed by aminocarboxymuconate-semialdehyde decarboxylase: QRX50_14505, QRX50_20880, QRX50_30820.
7) 2-Aminomuconate semialdehyde => 2-Aminomuconate. 2-Aminomuconate semialdehyde + NAD+ + H2O <=> 2-Aminomuconate + H+ + NADH (R03889, EC 1.2.1.32). Catalysed by aminomuconate-semialdehyde/2-hydroxymuconate-6-semialdehyde dehydrogenase: QRX50_14470.

## Further reactions
L-Tryptophan => Indole. L-Tryptophan + H2O <=> Indole + Pyruvate + Ammonia (R00673, EC 4.1.99.1). Catalysed by tryptophanase: QRX50_05960.
3-Hydroxyanthranilate => Cinnavalininate. 2 3-Hydroxyanthranilate + 4 Oxygen <=> Cinnavalininate + 2 Superoxide + 2 Hydrogen peroxide + 2 H+ (R02670, EC 1.11.1.21, 1.11.1.6). Catalysed by catalase: QRX50_18900, QRX50_33375, QRX50_40720; catalase-peroxidase: katG (QRX50_38135), katG (QRX50_39445).
Indole-3-acetaldehyde => Indole-3-acetate. Indole-3-acetaldehyde + NAD+ + H2O <=> Indole-3-acetate + NADH + H+ (R02678, EC 1.2.1.3). Catalysed by aldehyde dehydrogenase (NAD+): QRX50_00450, QRX50_03170, QRX50_09795, QRX50_25980, QRX50_27955, QRX50_29740, QRX50_38450.
(Indol-3-yl)acetamide => Indole-3-acetate. (Indol-3-yl)acetamide + H2O <=> Indole-3-acetate + Ammonia (R03096, EC 3.5.1.4). Catalysed by amidase: QRX50_05385, QRX50_14850, QRX50_24655, QRX50_33090, QRX50_39120.
3-Indoleacetonitrile => Indole-3-acetate. 3-Indoleacetonitrile + 2 H2O <=> Indole-3-acetate + Ammonia (R03093, EC 3.5.5.1). Catalysed by nitrilase: QRX50_06370.
3-Indoleacetonitrile => (Indol-3-yl)acetamide. (Indol-3-yl)acetamide <=> 3-Indoleacetonitrile + H2O (R04020, EC 4.2.1.84). Catalysed by nitrile hydratase subunit alpha: nthA (QRX50_18475); nitrile hydratase subunit beta: nthB (QRX50_18470).
L-Formylkynurenine => Formylanthranilate. L-Formylkynurenine + H2O <=> Formylanthranilate + L-Alanine (R03936, EC 3.7.1.3). Catalysed by kynureninase: kynU.
L-Kynurenine => Anthranilate. L-Kynurenine + H2O <=> Anthranilate + L-Alanine (R00987, EC 3.7.1.3). Catalysed by kynureninase: kynU.
2-Oxoadipate => Glutaryl-CoA. 2-Oxoadipate + CoA + NAD+ <=> Glutaryl-CoA + CO2 + NADH + H+ (R01933, EC 1.2.1.-). Catalysed by dihydrolipoyl dehydrogenase: lpdA (QRX50_21235), lpdA (QRX50_46105).
Glutaryl-CoA => Crotonoyl-CoA. Glutaryl-CoA + Electron-transferring flavoprotein <=> Crotonoyl-CoA + Reduced electron-transferring flavoprotein + CO2 (R02488, EC 1.3.8.6). Catalysed by glutaryl-CoA dehydrogenase: QRX50_24950, QRX50_45650.
Crotonoyl-CoA => (S)-3-Hydroxybutanoyl-CoA. (S)-3-Hydroxybutanoyl-CoA <=> Crotonoyl-CoA + H2O (R03026, EC 4.2.1.17). Catalysed by enoyl-CoA hydratase: QRX50_17330, QRX50_38835, QRX50_38915, QRX50_39155, QRX50_39825, QRX50_48405; 3-hydroxyacyl-CoA dehydrogenase / enoyl-CoA hydratase / 3-hydroxybutyryl-CoA epimerase: QRX50_15905.
(S)-3-Hydroxybutanoyl-CoA => Acetoacetyl-CoA. (S)-3-Hydroxybutanoyl-CoA + NAD+ <=> Acetoacetyl-CoA + NADH + H+ (R01975, EC 1.1.1.35). Catalysed by 3-hydroxyacyl-CoA dehydrogenase / enoyl-CoA hydratase / 3-hydroxybutyryl-CoA epimerase: QRX50_15905.
Acetoacetyl-CoA => Acetyl-CoA. 2 Acetyl-CoA <=> CoA + Acetoacetyl-CoA (R00238, EC 2.3.1.9). Catalysed by acetyl-CoA C-acetyltransferase: QRX50_08725, QRX50_14890, QRX50_15900, QRX50_38870, QRX50_48540.
2-Aminomuconate => gamma-Oxalocrotonate. 2-Aminomuconate + H2O <=> gamma-Oxalocrotonate + Ammonia (R03887, EC 3.5.99.5). Catalysed by 2-aminomuconate deaminase: QRX50_14495.
5-Hydroxyindoleacetaldehyde => 5-Hydroxyindoleacetate. 5-Hydroxyindoleacetaldehyde + NAD+ + H2O <=> 5-Hydroxyindoleacetate + H+ + NADH (R04903, EC 1.2.1.3). Catalysed by aldehyde dehydrogenase (NAD+): QRX50_00450, QRX50_03170, QRX50_09795, QRX50_25980, QRX50_27955, QRX50_29740, QRX50_38450.
Melatonin => 6-Hydroxymelatonin. Melatonin + [Reduced NADPH---hemoprotein reductase] + Oxygen <=> 6-Hydroxymelatonin + [Oxidized NADPH---hemoprotein reductase] + H2O (R03629, EC 1.14.14.1). Catalysed by cytochrome P450 / NADPH-cytochrome P450 reductase: QRX50_22260.

Name of this pathway: Tryptophan metabolism - Amycolatopsis carbonis
KEGG pathway acab00380
Class: Metabolism > Amino acid metabolism
